Organism: Paecilomyces variotii. Proteins placed by automatic annotation (unreviewed entries).

Sub-pathway: GMP from XMP (L-Gln route)
Step 1 of 1: GMP synthase (glutamine-hydrolyzing) (EC 6.3.5.2). Genes: C8Q69DRAFT_44280 (A0A443I7A6)
  XMP + L-glutamine + ATP + H2O = GMP + L-glutamate + AMP + diphosphate + 2 H(+) [RHEA:11680]

Pathway: GMP biosynthesis (purine metabolism) in Paecilomyces variotii.
